Menaquinone biosynthesis in Geodermatophilus obscurus DSM 43160

Genome GCF_000025345.1 (Actinomycetota); 8 of 12 orthologous groups present.

- MenF, Isochorismate synthase (COG1169; EC 5.4.4.2): GOBS_RS22340 (WP_012950536.1, 424 aa)
  chorismate = isochorismate
- MenD, 2-succinyl-5-enolpyruvyl-6-hydroxy-3-cyclohexene-1-carboxylate synthase (COG1165; EC 2.2.1.9): GOBS_RS22345 (WP_012950537.1, 559 aa)
  isochorismate + 2-oxoglutarate + H(+) = 5-enolpyruvoyl-6-hydroxy-2-succinyl-cyclohex-3-ene-1-carboxylate + CO2
- MenH, 2-succinyl-6-hydroxy-2,4-cyclohexadiene-1-carboxylate synthase (COG0596; EC 4.2.99.20): GOBS_RS01265 (WP_012946501.1, 300 aa), GOBS_RS02630 (WP_012946747.1, 308 aa), GOBS_RS04275 (WP_012947066.1, 298 aa), GOBS_RS05165 (WP_012947240.1, 277 aa), GOBS_RS05425 (WP_012947291.1, 367 aa), GOBS_RS06105 (WP_012947427.1, 295 aa), GOBS_RS06800 (WP_012947557.1, 277 aa), GOBS_RS06985 (WP_208104406.1, 252 aa), GOBS_RS08580 (WP_012947894.1, 265 aa), GOBS_RS10710 (WP_012948307.1, 259 aa), GOBS_RS11075 (WP_012948379.1, 287 aa), GOBS_RS11240 (WP_012948413.1, 296 aa), GOBS_RS11520 (WP_012948465.1, 279 aa), GOBS_RS11535 (WP_012948468.1, 305 aa), GOBS_RS11660 (WP_012948492.1, 294 aa), GOBS_RS11865 (WP_243697704.1, 265 aa), GOBS_RS12045 (WP_012948568.1, 861 aa), GOBS_RS12345 (WP_012948628.1, 564 aa), GOBS_RS12390 (WP_012948633.1, 249 aa), GOBS_RS12815 (WP_012948697.1, 251 aa), GOBS_RS12995 (WP_012948729.1, 282 aa), GOBS_RS14000 (WP_012948923.1, 314 aa), GOBS_RS14535 (WP_012949020.1, 295 aa), GOBS_RS16735 (WP_012949445.1, 294 aa), GOBS_RS16930 (WP_012949482.1, 234 aa), GOBS_RS16985 (WP_012949493.1, 304 aa), GOBS_RS17000 (WP_012949496.1, 304 aa), GOBS_RS17615 (WP_012949618.1, 368 aa), GOBS_RS18345 (WP_012949766.1, 260 aa), GOBS_RS18580 (WP_012949813.1, 264 aa), GOBS_RS18770 (WP_012949851.1, 219 aa), GOBS_RS18880 (WP_012949872.1, 249 aa), GOBS_RS20085 (WP_012950101.1, 278 aa), GOBS_RS20545 (WP_012950191.1, 262 aa), GOBS_RS20565 (WP_012950195.1, 268 aa), GOBS_RS20735 (WP_041241607.1, 278 aa), GOBS_RS20775 (WP_012950237.1, 352 aa), GOBS_RS20805 (WP_041242575.1, 312 aa), GOBS_RS21830 (WP_012950436.1, 397 aa), GOBS_RS23360 (WP_012950731.1, 250 aa), GOBS_RS24480 (WP_012950946.1, 308 aa), GOBS_RS24735 (WP_012950997.1, 281 aa), GOBS_RS25620 (WP_208104314.1, 408 aa), GOBS_RS29180 (WP_279432637.1, 453 aa)
  5-enolpyruvoyl-6-hydroxy-2-succinyl-cyclohex-3-ene-1-carboxylate = (1R,6R)-6-hydroxy-2-succinyl-cyclohexa-2,4-diene-1-carboxylate + pyruvate
- MenE/FadK, O-succinylbenzoic acid-CoA ligase (COG0318; EC 6.2.1.26): GOBS_RS01165 (WP_012946481.1, 538 aa), GOBS_RS01445 (WP_012946536.1, 533 aa), GOBS_RS02155 (WP_012946656.1, 634 aa), GOBS_RS04005 (WP_012947012.1, 551 aa), GOBS_RS08955 (WP_012947968.1, 550 aa), GOBS_RS10195 (WP_012948208.1, 511 aa), GOBS_RS11390 (WP_012948442.1, 521 aa), GOBS_RS11630 (WP_012948486.1, 530 aa), GOBS_RS12045 (WP_012948568.1, 861 aa), GOBS_RS18270 (WP_012949750.1, 514 aa), GOBS_RS20330 (WP_012950148.1, 499 aa), GOBS_RS22355 (WP_012950539.1, 386 aa), GOBS_RS22450 (WP_012950558.1, 518 aa), GOBS_RS28585 (WP_243697725.1, 247 aa), GOBS_RS28590 (WP_243697653.1, 371 aa)
  2-succinylbenzoate + ATP + CoA = 2-succinylbenzoyl-CoA + AMP + diphosphate
- MenB, 1,4-dihydroxy-2-naphthoyl-CoA synthase (COG0447; EC 4.1.3.36): GOBS_RS01655 (WP_012946568.1, 296 aa)
  2-succinylbenzoyl-CoA + H(+) = 1,4-dihydroxy-2-naphthoyl-CoA + H2O
- FadM, 1,4-dihydroxy-2-naphthoyl-CoA hydrolase (COG0824; EC 3.1.2.28): GOBS_RS02790 (WP_012946779.1, 129 aa), GOBS_RS07500 (WP_041241998.1, 138 aa), GOBS_RS16740 (WP_279432659.1, 120 aa)
  1,4-dihydroxy-2-naphthoyl-CoA + H2O = 1,4-dihydroxy-2-naphthoate + CoA + H(+)
- MenA, 1,4-dihydroxy-2-naphthoate polyprenyltransferase (COG1575; EC 2.5.1.74): GOBS_RS22360 (WP_012950540.1, 289 aa)
  an all-trans-polyprenyl diphosphate + 1,4-dihydroxy-2-naphthoate + H(+) = a 2-demethylmenaquinol + CO2 + diphosphate
- Add, 6-amino-6-deoxyfutalosine deaminase (COG1816; EC 3.5.4.40): GOBS_RS21505 (WP_012950375.1, 358 aa)
  6-amino-6-deoxyfutalosine + H2O + H(+) = futalosine + NH4(+)
Not found in this genome: MenC (COG1441), MqnA (COG1427), MtnN (COG0775), MqnD (COG2107)
